Organism: Saccharomonospora azurea NA-128. Proteins placed by automatic annotation (unreviewed entries).

Other members. Genes: pafA (SacazDRAFT_00846, H8GCV7), prcA (SacazDRAFT_00850, H8GCW1), prcB (SacazDRAFT_00851, H8GCW2), pup (SacazDRAFT_00852, H8GCW3)

Pathway: proteasomal Pup-dependent pathway (protein degradation) in Saccharomonospora azurea NA-128.
